Adenosylcobalamin biosynthesis in Kitasatospora acidiphila

Class: Cofactor biosynthesis. Proteins placed by automatic annotation (unreviewed entries).

Sub-pathway: cob(II)yrinate a,c-diamide from precorrin-2 (aerobic route)
Step 9 of 10: hydrogenobyrinic acid a,c-diamide synthase (glutamine-hydrolyzing) (EC 6.3.5.9). Genes: cobB (E6W39_13065, A0A540W1Y9)
  hydrogenobyrinate + 2 L-glutamine + 2 ATP + 2 H2O = hydrogenobyrinate a,c-diamide + 2 L-glutamate + 2 ADP + 2 phosphate + 2 H(+) [RHEA:12544]

Sub-pathway: cob(II)yrinate a,c-diamide from sirohydrochlorin (anaerobic route)
Step 6 of 10: cobalt-precorrin-5B (C(1))-methyltransferase (EC 2.1.1.195). Genes: cbiD (E6W39_32675, A0A540WAR1)
  Co-precorrin-5B + S-adenosyl-L-methionine = Co-precorrin-6A + S-adenosyl-L-homocysteine [RHEA:26285]

Sub-pathway: adenosylcobalamin from cob(II)yrinate a,c-diamide
Step 2 of 7: corrinoid adenosyltransferase (EC 2.5.1.17). Genes: E6W39_15780 (A0A540W327)
  2 cob(II)alamin + reduced [electron-transfer flavoprotein] + 2 ATP = 2 adenosylcob(III)alamin + 2 triphosphate + oxidized [electron-transfer flavoprotein] + 3 H(+) [RHEA:28671]
  2 cob(II)yrinate a,c diamide + reduced [electron-transfer flavoprotein] + 2 ATP = 2 adenosylcob(III)yrinate a,c-diamide + 2 triphosphate + oxidized [electron-transfer flavoprotein] + 3 H(+) [RHEA:11528]
Step 5 of 7: adenosylcobinamide-phosphate guanylyltransferase (EC 2.7.7.62); adenosylcobinamide kinase (EC 2.7.1.156). Genes: cobU (E6W39_30285, A0A540WA09)
  adenosylcob(III)inamide phosphate + GTP + H(+) = adenosylcob(III)inamide-GDP + diphosphate [RHEA:22712]
  adenosylcob(III)inamide + GTP = adenosylcob(III)inamide phosphate + GDP + H(+) [RHEA:15765]
  adenosylcob(III)inamide + ATP = adenosylcob(III)inamide phosphate + ADP + H(+) [RHEA:15769]
Step 7 of 7: adenosylcobinamide-GDP ribazoletransferase (EC 2.7.8.26). Genes: cobS (E6W39_30275, A0A540WF58)
  alpha-ribazole + adenosylcob(III)inamide-GDP = adenosylcob(III)alamin + GMP + H(+) [RHEA:16049]
  alpha-ribazole 5'-phosphate + adenosylcob(III)inamide-GDP = adenosylcob(III)alamin 5'-phosphate + GMP + H(+) [RHEA:23560]

Not placed at a step:
Other members. Genes: cbiE (E6W39_07385, A0A540VZF1), cobD (E6W39_13045, A0A540W1W3), cobQ (E6W39_13050, A0A540W1W4), cobM (E6W39_32680, A0A540WAN8), cbiE (E6W39_32685, A0A540WAQ2), E6W39_32645 (A0A540WAS2), E6W39_32670 (A0A540WAW3), E6W39_32650 (A0A540WCF2)
